Glioma - Rattus norvegicus (rat)
KEGG pathway rno05214
Organism: Rattus norvegicus (rat) (Eukaryotes > Animals > Mammals > Rodents)
Projected from a reference pathway through KEGG orthologs, so not all of it need apply to this organism.
Class: Human Diseases > Cancer: specific types

Gliomas are the most common of the primary brain tumors and account for more than 40% of all central nervous system neoplasms. Gliomas include tumours that are composed predominantly of astrocytes (astrocytomas), oligodendrocytes (oligodendrogliomas), mixtures of various glial cells (for example,oligoastrocytomas) and ependymal cells (ependymomas). The most malignant form of infiltrating astrocytoma - glioblastoma multiforme (GBM) - is one of the most aggressive human cancers. GBM may develop de novo (primary glioblastoma) or by progression from low-grade or anaplastic astrocytoma (secondary glioblastoma). Primary glioblastomas develop in older patients and typically show genetic alterations (EGFR amplification, p16/INK4a deletion, and PTEN mutations) at frequencies of 24-34%. Secondary glioblastomas develop in younger patients and frequently show overexpression of PDGF and CDK4 as well as p53 mutations (65%) and loss of Rb playing major roles in such transformations. Loss of PTEN has been implicated in both pathways, although it is much more common in the pathogenesis of primary GBM.

Interactions and regulation:
  Key: -> activation, -| inhibition, => induced expression, =| repressed expression, --- binding, -+- dissociation, ..> indirect effect, -/- lost interaction, ... state change.
  Egf -> Egfr
  Egfr -> Plcg1/Plcg2; Shc3 group (Shc3, Shc2, Shc4, Shc1) (phosphorylation)
  Egfr -> Pik3ca group (Pik3ca, Pik3r1, Pik3r2, Pik3cd, Pik3r3, Pik3cb)
  Plcg1/Plcg2 -> D-myo-Inositol 1,4,5-trisphosphate; Diacylglycerol
  Diacylglycerol -> Prkca/Prkcg/Prkcb
  Prkca/Prkcg/Prkcb -> Kras/Nras/Hras (indirect effect)
  Kras/Nras/Hras -> Braf/Raf1/Araf; Pik3ca group
  Pik3ca group -> Phosphatidylinositol-3,4,5-trisphosphate
  Phosphatidylinositol-3,4,5-trisphosphate -> Akt1/Akt2/Akt3
  Akt1/Akt2/Akt3 -> Mtor (phosphorylation)
  Braf/Raf1/Araf -> Map2k1/Map2k2 (phosphorylation)
  Map2k1/Map2k2 -> Mapk1/Mapk3 (phosphorylation)
  Shc3 group -> Grb2
  Grb2 -> Sos1/Sos2
  Sos1/Sos2 -> Kras/Nras/Hras
  Tgfa -> Egfr
  Pdgfb/Pdgfa -> Pdgfrb/Pdgfra
  Pdgfrb/Pdgfra -> Plcg1/Plcg2; Shc3 group (phosphorylation)
  Pdgfrb/Pdgfra -> Pik3ca group
  Igf1 -> Igf1r
  Igf1r -> Plcg1/Plcg2; Shc3 group (phosphorylation)
  Igf1r -> Pik3ca group
  Calcium cation -> Calm1 group (Calm1, Calm3, Calml3, Calml5, Calm2, Calml4); Prkca/Prkcg/Prkcb
  Calm1 group -> Camk2g group (Camk2g, Camk1g, Camk1, Camk2b, Camk2d, Camk4, Camk2a)
  Camk2g group -> Kras/Nras/Hras (indirect effect)
  Cdkn2a -/- Mdm2
  Mdm2 -| Tp53
  Tp53 => Cdkn1a
  Cdkn1a -| the complex of Ccnd1 + Cdk6/Cdk4
  the complex of Ccnd1 + Cdk6/Cdk4 phosphorylates Rb1
  Rb1 -+- E2f3/E2f1/E2f2
  Pten -/- Phosphatidylinositol-3,4,5-trisphosphate
  D-myo-Inositol 1,4,5-trisphosphate -> Plcg1/Plcg2
  Cdkn2a -/- the complex of Ccnd1 + Cdk6/Cdk4
  Tp53 -/- Cdkn1a; Gadd45a/Gadd45g/Gadd45b; Bax; Bak1; Ddb2; Polk
  the complex of Ccnd1 + Cdk6/Cdk4 phosphorylates Rb1

Genes:
  134484121: LOW QUALITY PROTEIN: phosphatidylinositol 4,5-bisphosphate 3-kinase catalytic subunit alpha isoform-like [K00922; EC 2.7.1.153]
  Pik3ca (170911): phosphatidylinositol 4,5-bisphosphate 3-kinase catalytic subunit alpha isoform [K00922; EC 2.7.1.153]
  Pik3cg (298947): phosphatidylinositol-4,5-bisphosphate 3-kinase catalytic subunit gamma isoform [K00922; EC 2.7.1.153]
  Pik3cd (366508): phosphatidylinositol 4,5-bisphosphate 3-kinase catalytic subunit delta isoform [K00922; EC 2.7.1.153]
  Pik3cb (85243): phosphatidylinositol 4,5-bisphosphate 3-kinase catalytic subunit beta isoform [K00922; EC 2.7.1.153]
  Pten (50557): phosphatidylinositol 3,4,5-trisphosphate 3-phosphatase and dual-specificity protein phosphatase PTEN [K01110; EC 3.1.3.16, 3.1.3.48, 3.1.3.67]
  Plcg1 (25738): 1-phosphatidylinositol 4,5-bisphosphate phosphodiesterase gamma-1 [K01116; EC 3.1.4.11]
  Cdk4 (94201): cyclin-dependent kinase 4 [K02089; EC 2.7.11.22]
  Cdk6 (114483): cyclin-dependent kinase 6 [K02091; EC 2.7.11.22]
  Bax (24887): apoptosis regulator BAX [K02159]
  Bax-ps1 (367149): apoptosis regulator BAX-like [K02159]
  Bax-ps2 (681314): apoptosis regulator BAX-like [K02159]
  Calm1 (24242): calmodulin-1 [K02183]
  Calm3 (24244): calmodulin-3 [K02183]
  Calml3 (307100): calmodulin-like protein 3 [K02183]
  Calml5 (364774): calmodulin-like protein 5 [K02183]
  Calm2 (50663): calmodulin-2 [K02183]
  Calml4 (691455): calmodulin-like protein 4 [K02183]
  Pik3r1 (25513): phosphatidylinositol 3-kinase regulatory subunit alpha [K02649]
  Pik3r2 (29741): phosphatidylinositol 3-kinase regulatory subunit beta [K02649]
  Pik3r5 (497931): phosphoinositide 3-kinase regulatory subunit 5 [K02649]
  Pik3r3 (60664): phosphatidylinositol 3-kinase regulatory subunit gamma [K02649]
  Prkca (24680): protein kinase C alpha type [K02677; EC 2.7.11.13]
  Hras (293621): GTPase HRas [K02833]
  Hrasl1 (367858): GTPase HRas [K02833]
  Sos1 (313845): son of sevenless homolog 1 [K03099]
  Sos2 (85384): son of sevenless homolog 2 [K03099]
  Polk (171525): DNA polymerase kappa [K03511; EC 2.7.7.7]
  Egf (25313): pro-epidermal growth factor precursor [K04357]
  Pdgfa (25266): platelet-derived growth factor subunit A precursor [K04359]
  Egfr (24329): epidermal growth factor receptor precursor [K04361; EC 2.7.10.1]
  Pdgfra (25267): platelet-derived growth factor receptor alpha precursor [K04363; EC 2.7.10.1]
  Grb2 (81504): growth factor receptor-bound protein 2 [K04364]
  Braf (114486): serine/threonine-protein kinase B-raf isoform X6 [K04365; EC 2.7.11.1]
  Raf1 (24703): RAF proto-oncogene serine/threonine-protein kinase [K04366; EC 2.7.11.1]
  Map2k1 (170851): dual specificity mitogen-activated protein kinase kinase 1 [K04368; EC 2.7.12.2]
  Map2k2 (58960): dual specificity mitogen-activated protein kinase kinase 2 [K04369; EC 2.7.12.2]
  Mapk1 (116590): mitogen-activated protein kinase 1 [K04371; EC 2.7.11.24]
  Mapk3 (50689): mitogen-activated protein kinase 3 [K04371; EC 2.7.11.24]
  Gadd45a (25112): growth arrest and DNA damage-inducible protein GADD45 alpha [K04402]
  Gadd45g (291005): growth arrest and DNA damage-inducible protein GADD45 gamma [K04402]
  Gadd45b (299626): growth arrest and DNA damage-inducible protein GADD45 beta [K04402]
  Tp53 (24842): cellular tumor antigen p53 [K04451]
  Akt1 (24185): RAC-alpha serine/threonine-protein kinase [K04456; EC 2.7.11.1]
  Akt2 (25233): RAC-beta serine/threonine-protein kinase [K04456; EC 2.7.11.1]
  Akt3 (29414): RAC-gamma serine/threonine-protein kinase [K04456; EC 2.7.11.1]
  Ccnd1 (58919): G1/S-specific cyclin-D1 [K04503]
  Camk2g (171140): calcium/calmodulin-dependent protein kinase type II subunit gamma [K04515; EC 2.7.11.17]
  Camk2b (24245): calcium/calmodulin-dependent protein kinase type II subunit beta isoform 2 [K04515; EC 2.7.11.17]
  Camk2d (24246): calcium/calmodulin-dependent protein kinase type II subunit delta [K04515; EC 2.7.11.17]
  Camk2a (25400): calcium/calmodulin-dependent protein kinase type II subunit alpha [K04515; EC 2.7.11.17]
  Igf1r (25718): insulin-like growth factor 1 receptor precursor [K05087; EC 2.7.10.1]
  Pdgfrb (24629): platelet-derived growth factor receptor beta precursor [K05089; EC 2.7.10.1]
  Igf1 (24482): insulin-like growth factor I isoform d preproprotein [K05459]
  Plcg2 (29337): 1-phosphatidylinositol 4,5-bisphosphate phosphodiesterase gamma-2 [K05859; EC 3.1.4.11]
  Camk4 (25050): calcium/calmodulin-dependent protein kinase type IV [K05869; EC 2.7.11.17]
  Shc1 (85385): SHC-transforming protein 1 isoform b [K06279]
  Rb1 (24708): retinoblastoma-associated protein [K06618]
  E2f3 (291105): transcription factor E2F3 [K06620]
  Cdkn2a (25163): cyclin-dependent kinase inhibitor 2A [K06621]
  Cdkn1a (114851): cyclin-dependent kinase inhibitor 1 [K06625]
  Mdm2 (314856): E3 ubiquitin-protein ligase Mdm2 [K06643; EC 2.3.2.27]
  Mtor (56718): serine/threonine-protein kinase mTOR [K07203; EC 2.7.11.1]
  Kras (24525): GTPase KRas [K07827]
  Nras (24605): GTPase NRas [K07828]
  Tgfa (24827): protransforming growth factor alpha preproprotein [K08774]
  Camk1g (171358): calcium/calmodulin-dependent protein kinase type 1G [K08794; EC 2.7.11.17]
  Camk1 (171503): calcium/calmodulin-dependent protein kinase type 1 [K08794; EC 2.7.11.17]
  Camk1d (307124): calcium/calmodulin-dependent protein kinase type 1D [K08794; EC 2.7.11.17]
  Araf (64363): serine/threonine-protein kinase A-Raf isoform 1 [K08845; EC 2.7.11.1]
  E2f2 (684111): transcription factor E2F2 isoform X2 [K09389]
  Ddb2 (100362121): DNA damage-binding protein 2 [K10140]
  Bak1 (116502): bcl-2 homologous antagonist/killer [K14021]
  Pdgfb (24628): platelet-derived growth factor subunit B precursor [K17386]
  Shc2 (314612): SHC-transforming protein 2 [K17447]
  Shc3 (114858): SHC-transforming protein 3 [K17448]
  Shc4 (679845): SHC-transforming protein 4 [K17449]
  E2f1 (399489): transcription factor E2F1 [K17454]
  Prkcb (25023): protein kinase C beta type isoform 2 [K19662; EC 2.7.11.13]
  Prkcg (24681): protein kinase C gamma type [K19663; EC 2.7.11.13]
